Organism: Glycine max
Source: MapMan bin assignment (MapMan store resource 533)

Genes assigned to this bin (10):
LOC100778367 LOC100779571 LOC100791944 LOC100794630 LOC100796959 LOC100800232 LOC100807886 LOC100809663 LOC100810751 LOC100816201

MapMan bin: Protein modification > phosphorylation > protein serine/threonine phosphatase superfamily > PPM/PP2C Mn/Mg-dependent phosphatase families > clade H phosphatase
Identifier: 18.4.25.2.8
Parent bin: Protein modification > phosphorylation > protein serine/threonine phosphatase superfamily > PPM/PP2C Mn/Mg-dependent phosphatase families
